A KEGG organism pathway
Organism: Afipia carboxydohydrogena (Prokaryotes > Bacteria > Alphaproteobacteria > Afipia)
Genes are placed on KEGG's reference pathway by orthology. The organism may not use every step.

Reaction sequence 1
(1) beta-D-Glucose 6-phosphate => D-Glucono-1,5-lactone 6-phosphate. beta-D-Glucose 6-phosphate + NADP+ <=> D-Glucono-1,5-lactone 6-phosphate + NADPH + H+ (R02736, EC 1.1.1.363, 1.1.1.49). Catalysed by glucose-6-phosphate 1-dehydrogenase: zwf (AFIC_000811). Alternatively: beta-D-Glucose 6-phosphate + NAD+ <=> D-Glucono-1,5-lactone 6-phosphate + NADH + H+ (R10907, EC 1.1.1.363). Catalysed by glucose-6-phosphate 1-dehydrogenase: zwf.
(2) D-Glucono-1,5-lactone 6-phosphate => 6-Phospho-D-gluconate. D-Glucono-1,5-lactone 6-phosphate + H2O <=> 6-Phospho-D-gluconate (R02035, EC 3.1.1.31). Catalysed by 6-phosphogluconolactonase: pgl (AFIC_000810).
(3) 6-Phospho-D-gluconate => D-Ribulose 5-phosphate. 6-Phospho-D-gluconate + NADP+ <=> D-Ribulose 5-phosphate + CO2 + NADPH + H+ (R01528, EC 1.1.1.44). Catalysed by 6-phosphogluconate dehydrogenase: gnd (AFIC_000812). Alternatively: 6-Phospho-D-gluconate + NAD+ <=> D-Ribulose 5-phosphate + CO2 + NADH + H+ (R10221, EC 1.1.1.343). Catalysed by 6-phosphogluconate dehydrogenase: gnd.
(4) D-Ribulose 5-phosphate <=> D-Xylulose 5-phosphate (R01529, EC 5.1.3.1). Catalysed by ribulose-phosphate 3-epimerase: rpe (AFIC_001201), rpe (AFIC_002625).
(5) From the product of step 3: D-Ribulose 5-phosphate <=> D-Ribose 5-phosphate. D-Ribose 5-phosphate <=> D-Ribulose 5-phosphate (R01056, EC 5.3.1.6). Catalysed by ribose 5-phosphate isomerase A: rpiA (AFIC_002006).
(6) D-Ribose 5-phosphate + D-Xylulose 5-phosphate <=> Sedoheptulose 7-phosphate + D-Glyceraldehyde 3-phosphate. Sedoheptulose 7-phosphate + D-Glyceraldehyde 3-phosphate <=> D-Ribose 5-phosphate + D-Xylulose 5-phosphate (R01641, EC 2.2.1.1). Catalysed by transketolase: tkt (AFIC_000814), tkt (AFIC_002632), tkt (AFIC_002835).
(7) Sedoheptulose 7-phosphate + D-Glyceraldehyde 3-phosphate <=> D-Erythrose 4-phosphate + D-Fructose 6-phosphate (R08575, EC 2.2.1.2). Catalysed by transaldolase / glucose-6-phosphate isomerase: AFIC_000813.
(8) D-Erythrose 4-phosphate + D-Xylulose 5-phosphate <=> D-Fructose 6-phosphate + D-Glyceraldehyde 3-phosphate. D-Fructose 6-phosphate + D-Glyceraldehyde 3-phosphate <=> D-Erythrose 4-phosphate + D-Xylulose 5-phosphate (R01067, EC 2.2.1.1). Catalysed by transketolase: tkt.
(9) D-Fructose 6-phosphate <=> alpha-D-Glucose 6-phosphate. alpha-D-Glucose 6-phosphate <=> D-Fructose 6-phosphate (R13199, EC 5.3.1.9). Catalysed by transaldolase / glucose-6-phosphate isomerase: AFIC_000813.
(10) alpha-D-Glucose 6-phosphate <=> beta-D-Glucose 6-phosphate (R02739, EC 5.3.1.9). Catalysed by transaldolase / glucose-6-phosphate isomerase: AFIC_000813.

Further reactions
  D-Fructose 1,6-bisphosphate <=> D-Glyceraldehyde 3-phosphate. D-Fructose 1,6-bisphosphate <=> Glycerone phosphate + D-Glyceraldehyde 3-phosphate (R01068, EC 4.1.2.13). Catalysed by fructose-bisphosphate aldolase, class I: AFIC_002838; fructose-bisphosphate aldolase, class II: fba (AFIC_002629).
  D-Ribose 5-phosphate <=> 5-Phospho-alpha-D-ribose 1-diphosphate. ATP + D-Ribose 5-phosphate <=> AMP + 5-Phospho-alpha-D-ribose 1-diphosphate (R01049, EC 2.7.6.1). Catalysed by ribose-phosphate pyrophosphokinase: AFIC_002739.
  D-Fructose 1,6-bisphosphate => D-Fructose 6-phosphate. D-Fructose 1,6-bisphosphate + H2O <=> D-Fructose 6-phosphate + Orthophosphate (R00762, EC 3.1.3.11). Catalysed by fructose-1,6-bisphosphatase I: AFIC_002634; fructose-1,6-bisphosphatase II / sedoheptulose-1,7-bisphosphatase: glpX (AFIC_001811).
  alpha-D-Glucose 6-phosphate <=> beta-D-Fructose 6-phosphate (R02740, EC 5.3.1.9). Catalysed by transaldolase / glucose-6-phosphate isomerase: AFIC_000813.
  D-Gluconic acid => 6-Phospho-D-gluconate. ATP + D-Gluconic acid <=> ADP + 6-Phospho-D-gluconate (R01737, EC 2.7.1.12). Catalysed by gluconokinase: AFIC_000809.
  D-Glycerate => 2-Phospho-D-glycerate. D-Glycerate + ATP <=> 2-Phospho-D-glycerate + ADP (R08572, EC 2.7.1.165). Catalysed by glycerate 2-kinase: AFIC_000567.
  alpha-D-Ribose 1-phosphate <=> D-Ribose 5-phosphate (R01057, EC 5.4.2.2). Catalysed by phosphomannomutase / phosphoglucomutase: AFIC_000531.

Name of this pathway: Pentose phosphate pathway - Afipia carboxydohydrogena
KEGG pathway pcax00030
Class: Metabolism > Carbohydrate metabolism

Modules complete in this genome
  Pentose phosphate pathway (Pentose phosphate cycle) (M00004)
  PRPP biosynthesis, ribose-5P => PRPP (M00005)
  Pentose phosphate pathway, oxidative phase, glucose-6P => ribulose-5P (M00006)
  Pentose phosphate pathway, non-oxidative phase, fructose-6P => ribose-5P (M00007)
